Hormone signaling, transport, and metabolism

Organism: Medicago truncatula
Source: Plant Reactome R-MTR-2744341

Inferred computationally, by protein orthology, from the curated rice pathway; names of forms and residue numbers follow that pathway's proteins.

Parent pathway: Metabolism and regulation
Sub-pathways:
- Strigolactone biosynthesis (followed by: Strigolactone signaling)
- Strigolactone signaling
- IAA biosynthesis I
- IAA biosynthesis II
- IAA biosynthesis VI (via indole-3-acetamide)
- Brassinosteroid biosynthesis II
- Cytokinins 7-N-glucoside biosynthesis
- Cytokinins 9-N-glucoside biosynthesis
- Cytokinins-O-glucoside biosynthesis
- Jasmonic acid biosynthesis
- Jasmonic acid signaling
- GA12 biosynthesis
- Gibberellin biosynthesis I (non C-3, non C-13 hydroxylation)
- Gibberellin biosynthesis II (early C-3 hydroxylation)
- Gibberellin biosynthesis III (early C-13 hydroxylation)
- ABA biosynthesis and mediated signaling
- Abscisic acid homeostasis
- Ethylene biosynthesis and signaling
- Brassinosteroid signaling
- Gibberellin signaling
- Salicylic acid signaling
- Auxin signalling
- Auxin transport

Participating genes (sub-pathways included) (281): LOC112418699, LOC112419118, LOC112419966, LOC112422592, LOC11405306, LOC11405319, LOC11405395, LOC11405609, LOC11405766, LOC11405937, LOC11406295, LOC11406396, LOC11406438, LOC11406603, LOC11406671, LOC11406910, LOC11407081, LOC11408105, LOC11408129, LOC11408530, LOC11409684, LOC11409909, LOC11410007, LOC11410353, LOC11410403, LOC11410578, LOC11410630, LOC11411017, LOC11411177, LOC11412189, LOC11413068, LOC11413174, LOC11413246, LOC11413484, LOC11413758, LOC11414033, LOC11414553, LOC11414690, LOC11414798, LOC11415137, LOC11415276, LOC11415407, LOC11415529, LOC11415530, LOC11415573, LOC11415692, LOC11415803, LOC11415843, LOC11416610, LOC11416741, LOC11416837, LOC11417580, LOC11417630, LOC11417962, LOC11417975, LOC11418384, LOC11418607, LOC11418697, LOC11418713, LOC11418902, LOC11419365, LOC11419480, LOC11419695, LOC11419844, LOC11420300, LOC11420490, LOC11420882, LOC11420997, LOC11421955, LOC11422109, LOC11422215, LOC11422563, LOC11423151, LOC11423335, LOC11423389, LOC11423436, LOC11423560, LOC11423672, LOC11423811, LOC11423826, LOC11424081, LOC11424262, LOC11424481, LOC11424630, LOC11425703, LOC11425747, LOC11425778, LOC11425947, LOC11426427, LOC11426494, LOC11426495, LOC11426537, LOC11426573, LOC11426598, LOC11426801, LOC11426996, LOC11427493, LOC11427544, LOC11429111, LOC11429447, LOC11429596, LOC11429630, LOC11430427, LOC11430554, LOC11430582, LOC11430621, LOC11430637, LOC11430800, LOC11431072, LOC11431291, LOC11431513, LOC11431770, LOC11431922, LOC11432380, LOC11432564, LOC11432940, LOC11433445, LOC11433601, LOC11433686, LOC11433811, LOC11434188, LOC11434284, LOC11434402, LOC11434607, LOC11434910, LOC11435115, LOC11435177, LOC11435308, LOC11435594, LOC11435609, LOC11435666, LOC11435704, LOC11436410, LOC11436472, LOC11436521, LOC11436565, LOC11436651, LOC11436711, LOC11437005, LOC11437344, LOC11437792, LOC11437925, LOC11438975, LOC11439423, LOC11439449, LOC11439710, LOC11439713, LOC11440453, LOC11440580, LOC11441751, LOC11442179, LOC11443421, LOC11443446, LOC11443517, LOC11443585, LOC11443777, LOC11445019, LOC11445417, LOC11445471, LOC11445778, LOC11446367, LOC11446412, LOC11446571, LOC11446720, LOC11446854, LOC120575779, LOC120575947, LOC120577405, LOC120577531, LOC120577706, LOC120577731, LOC120579424, LOC25480430, LOC25481863, LOC25482106, LOC25482193, LOC25482498, LOC25482657, LOC25482698, LOC25483020, LOC25484001, LOC25484206, LOC25484274, LOC25484276, LOC25484278, LOC25484280, LOC25484281, LOC25484398, LOC25484433, LOC25484564, LOC25484639, LOC25484741, LOC25484780, LOC25484913, LOC25485591, LOC25485781, LOC25485928, LOC25485989, LOC25486293, LOC25486294, LOC25486343, LOC25486344, LOC25486432, LOC25487063, LOC25487980, LOC25487999, LOC25488050, LOC25489354, LOC25489579, LOC25490003, LOC25490244, LOC25490555, LOC25490895, LOC25492253, LOC25492254, LOC25492440, LOC25492557, LOC25492710, LOC25493014, LOC25493036, LOC25493074, LOC25493161, LOC25493538, LOC25493657, LOC25493735, LOC25493922, LOC25494030, LOC25494032, LOC25494033, LOC25494180, LOC25494205, LOC25494460, LOC25494667, LOC25495597, LOC25495598, LOC25495704, LOC25496142, LOC25496840, LOC25496931, LOC25496961, LOC25497379, LOC25497520, LOC25498599, LOC25498708, LOC25499064, LOC25499185, LOC25499214, LOC25499560, LOC25499834, LOC25500037, LOC25500038, LOC25500415, LOC25500738, LOC25500828, LOC25501691, LOC25502096, LOC25502257, LOC25502404, LOC25502913, PIN11, gene17123, gene22490, gene22768, gene23387, gene23546, gene2451, gene27911, gene35444, gene43192, gene43193, gene44404, gene45822, gene45823, gene45827, gene45840, gene46341, gene48191, gene5181, gene5182, gene7981, gene8922